Organism: Lacibacter cauensis. Proteins placed by automatic annotation (unreviewed entries).

Sub-pathway: L-valine from pyruvate
Step 1 of 4: acetolactate synthase (EC 2.2.1.6). Genes: IQ13_4052 (A0A562SAL5), IQ13_4051 (A0A562SCN7)
  2 pyruvate + H(+) = (2S)-2-acetolactate + CO2 [RHEA:25249]
Step 2 of 4: ketol-acid reductoisomerase (NADP(+)) (EC 1.1.1.86); ketol-acid reductoisomerase [NAD(P)(+)] (EC 1.1.1.383). Genes: ilvC (IQ13_4053, A0A562SAW7)
  (2R)-2,3-dihydroxy-3-methylbutanoate + NADP(+) = (2S)-2-acetolactate + NADPH + H(+) [RHEA:22068]
  (2R,3R)-2,3-dihydroxy-3-methylpentanoate + NADP(+) = (S)-2-ethyl-2-hydroxy-3-oxobutanoate + NADPH + H(+) [RHEA:13493]
Step 3 of 4: dihydroxy-acid dehydratase (EC 4.2.1.9). Genes: ilvD (IQ13_4050, A0A562SAK8)
  (2R)-2,3-dihydroxy-3-methylbutanoate = 3-methyl-2-oxobutanoate + H2O [RHEA:24809]
  (2R,3R)-2,3-dihydroxy-3-methylpentanoate = (S)-3-methyl-2-oxopentanoate + H2O [RHEA:27694]
Step 4 of 4: branched-chain-amino-acid transaminase (EC 2.6.1.42). Genes: ilvE (IQ13_4049, A0A562SC54)
  L-isoleucine + 2-oxoglutarate = (S)-3-methyl-2-oxopentanoate + L-glutamate [RHEA:24801]
  L-valine + 2-oxoglutarate = 3-methyl-2-oxobutanoate + L-glutamate [RHEA:24813]
  L-leucine + 2-oxoglutarate = 4-methyl-2-oxopentanoate + L-glutamate [RHEA:18321]
Step 4 of 4: branched-chain-amino-acid transaminase (EC 2.6.1.42). Genes: IQ13_0050 (A0A562SU66)
  L-valine + 2-oxoglutarate = 3-methyl-2-oxobutanoate + L-glutamate [RHEA:24813]
  L-isoleucine + 2-oxoglutarate = (S)-3-methyl-2-oxopentanoate + L-glutamate [RHEA:24801]
  L-leucine + 2-oxoglutarate = 4-methyl-2-oxopentanoate + L-glutamate [RHEA:18321]

Pathway: L-valine biosynthesis (amino-acid biosynthesis) in Lacibacter cauensis.
